Organism: Actinidia chinensis
Source: MapMan bin assignment (PLAZA 5.0)

Genes assigned to this bin (1):
- Actinidia04318

MapMan bin: Protein homeostasis > ubiquitin-proteasome system > ubiquitin-fold protein conjugation > Cullin-based ubiquitylation complexes > CUL3-BTB E3 ubiquitin ligase complexes > BTB/POZ substrate adaptor activities > substate adaptor (BPH1)
Identifier: 19.2.2.8.2.2.5
Parent bin: Protein homeostasis > ubiquitin-proteasome system > ubiquitin-fold protein conjugation > Cullin-based ubiquitylation complexes > CUL3-BTB E3 ubiquitin ligase complexes > BTB/POZ substrate adaptor activities
